Organism: Chlorobaculum limnaeum. Proteins placed by automatic annotation (unreviewed entries).

Sub-pathway: GMP from XMP (L-Gln route)
Step 1 of 1: GMP synthase (glutamine-hydrolyzing) (EC 6.3.5.2). Genes: guaA (BIU88_00660, A0A1D8CVC8)
  XMP + L-glutamine + ATP + H2O = GMP + L-glutamate + AMP + diphosphate + 2 H(+) [RHEA:11680]

Pathway: GMP biosynthesis (purine metabolism) in Chlorobaculum limnaeum.
